Pathway: Efferocytosis - Ferrigenium kumadai
KEGG pathway fku04148
Organism: Ferrigenium kumadai (Prokaryotes > Bacteria > Betaproteobacteria > Ferrigenium)
Genes are placed on KEGG's reference pathway by orthology. The organism may not use every step.
Class: Cellular Processes > Transport and catabolism

Genes:
* FGKAn22_06450: arginase [K01476; EC 3.5.3.1]
* petA (FGKAn22_04990): ubiquinol-cytochrome c reductase iron-sulfur subunit [K00411; EC 7.1.1.8]
